Organism: Vitis vinifera
Source: GrapeCyc enzyme list, placed on PMN pathways by enzyme name (computationally predicted pathway/genome database)

Steps:
1. H+ + pyruvate => acetaldehyde + CO2 (EC 4.1.1.1)
   enzyme: pyruvate decarboxylase, encoded by Vitvi08g00690, Vitvi10g00553

Genes (2): Vitvi08g00690, Vitvi10g00553

The pathway described above is: acetaldehyde biosynthesis II

Identifier: PWY-6330
Synonyms: PDH-bypass; ligt-dark transition acetaldehyde biosynthesis
Pathway class: Acetaldehyde Biosynthesis; Phytoalexin Biosynthesis
Expected taxonomic range: Viridiplantae
Expected taxonomic range: Viridiplantae
References: PMID 19698964, 16666209, 16665586, 19538397

Summary (from the reference record of this pathway):
Acetaldehyde is one of the products that are released by plants into the atmosphere. This compound is reactive and of immense interest to atmospheric chemists, who are not able to account for large amounts of biogenic acetaldehyde [PMID 19538397]. Two models that explain the biosynthesis of acetaldehyde have been proposed. According to the model depicted here, which is related to light-dark transition, acetaldehyde is produced as a correction for imbalance in the cytosolic and mitochondrial pyruvate concentrations. This pathway premises on the hypothesis that the acetaldehyde is synthesized in the leaf itself by the action of tissue localized pyruvate decarboxylase, which is usually present in the leaf veins and petioles [PMID 19698964]. This pathway is similar to the (pyruvate dehydrogenase) PDH-bypass pathway for acetaldehyde that has been studied in the context of pollen development.
